Organism: Tengunoibacter tsumagoiensis. Proteins placed by automatic annotation (unreviewed entries).

Sub-pathway: D-ribose 5-phosphate from beta-D-ribopyranose
Step 2 of 2: ribokinase (EC 2.7.1.15). Genes: rbsK_1 (KTT_01710, A0A401ZU22), rbsK_2 (KTT_44950, A0A402A6I1), rbsK_3 (KTT_58920, A0A402AA40)
  D-ribose + ATP = D-ribose 5-phosphate + ADP + H(+) [RHEA:13697]

Pathway: D-ribose degradation (carbohydrate metabolism) in Tengunoibacter tsumagoiensis.
